Organism: Camptotheca acuminata
Source: CacuminataCyc enzyme list, placed on PMN pathways by enzyme name (computationally predicted pathway/genome database)

Reaction steps:
1. acetyl-CoA + L-glutamate => N-acetyl-L-glutamate + coenzyme A + H+ (EC 2.3.1.1)
   enzyme: N-acetylglutamate synthase, encoded by CACGENE15533, CACGENE21388
2. N-acetyl-L-glutamate + ATP => N-acetylglutamyl-phosphate + ADP (EC 2.7.2.8)
   enzyme: acetylglutamate kinase, encoded by CACGENE20762
3. H+ + N-acetylglutamyl-phosphate + NADPH => N-acetyl-L-glutamate 5-semialdehyde + NADP+ + phosphate (EC 1.2.1.38)
   enzyme: N-acetylglutamylphosphate reductase, encoded by CACGENE15477
4. L-glutamate + N-acetyl-L-glutamate 5-semialdehyde <=> N-acetyl-L-ornithine + 2-oxoglutarate (EC 2.6.1.11)
   enzyme: N-acetylornithine aminotransferase, encoded by CACGENE24315
5. N-acetyl-L-ornithine + H2O => L-ornithine + acetate (EC 3.5.1.16)
   enzyme: acetylornithine deacetylase, encoded by CACGENE11909

Genes (6): CACGENE15533, CACGENE21388, CACGENE20762, CACGENE15477, CACGENE24315, CACGENE11909

The pathway described above is: L-ornithine biosynthesis I

Identifier: GLUTORN-PWY
Pathway class: L-Ornithine Biosynthesis
Part of: L-arginine biosynthesis I (via L-ornithine)
Evidence in the reference record: experimental

Summary (from the reference record of this pathway):
The non-protein amino acid ornithine is an important precursor involved in the biosynthesis of several compounds including arginine and proline, and polyamines. In plants ornithine is believed to be synthesized from glutamate via acetylated intermediates [PMID 16122935]. Two alternative routes have been proposed, the liner pathway (depicted here), and the cyclic pathway (arginine biosynthesis II (acetyl cycle)). In the linear pathway, acetylornithine deacetylase (NAOD) is required for releasing ornithine from acetylornithine in the last step. NAOD activity has not been reported in plants however putative acetylornithine deacetlyase coding genes exist in plants [PMID 16122935].
